NAD(+) biosynthesis in Lachnoclostridium phytofermentans ISDg

Class: Cofactor biosynthesis. Proteins placed by automatic annotation (unreviewed entries).

Sub-pathway: NAD(+) from deamido-NAD(+) (L-Gln route)
Step 1 of 1: NAD(+) synthase (glutamine-hydrolyzing) (EC 6.3.5.1). Genes: nadE (Cphy_3426, A9KTE9)
  deamido-NAD(+) + L-glutamine + ATP + H2O = L-glutamate + AMP + diphosphate + NAD(+) + H(+) [RHEA:24384]

Sub-pathway: iminoaspartate from L-aspartate (dehydrogenase route)
Step 1 of 1: aspartate dehydrogenase (EC 1.4.1.21). Genes: nadX (Cphy_2124, A9KJ78)
  L-aspartate + NADP(+) + H2O = oxaloacetate + NH4(+) + NADPH + H(+) [RHEA:11784]
  L-aspartate + NAD(+) + H2O = oxaloacetate + NH4(+) + NADH + H(+) [RHEA:11788]

Sub-pathway: nicotinate D-ribonucleotide from nicotinate
Step 1 of 1: nicotinate phosphoribosyltransferase (EC 6.3.4.21). Genes: Cphy_3836 (A9KL34)
  5-phospho-alpha-D-ribose 1-diphosphate + nicotinate + ATP + H2O = nicotinate beta-D-ribonucleotide + ADP + phosphate + diphosphate [RHEA:36163]
